Exchange and demand reactions in Schaalia turicensis
Subsystem of 131111.13 (emmamglass/PATHGENN), a genome-scale metabolic model of Schaalia turicensis. It holds 53 reactions.

Boundary reactions, extracellular, both ways: K+; L-Tyrosine; L-Tryptophan; Phosphate; Mg; Mn2+; L-Leucine; L-Phenylalanine; Thyminose; Nitrate; L-Proline; L-Methionine; Trithionate; Ca2+; Citrate; PAN; Nicotinamide; Cytidine; BIOT; L-Valine; Na+; Tetrathionate; Oxaloacetate; D-Fructose; Pyridoxol; Citrulline; Fe2+; Folate; Co2+; Riboflavin; Thiamin; L-Cysteine; Cl-; H2O; Sulfite; methymenaquinol 7; H+; Nitrite; Menaquinol 8; L-Alanine; L-Arginine; L-Asparagine; L-Aspartate; L-Glutamine; L-Glutamate; Glycine; L-Histidine; L-Isoleucine; L-Lysine; L-Serine; L-Threonine; D-Glucose.

Boundary reactions, cytosol, leaves the system: Biomass.